L-serine biosynthesis in Strongylocentrotus purpuratus

Class: Amino-acid biosynthesis. Proteins placed by automatic annotation (unreviewed entries).

Sub-pathway: L-serine from 3-phospho-D-glycerate
Step 1 of 3: phosphoglycerate dehydrogenase (EC 1.1.1.95). Genes: LOC590971 (A0A7M7RH00)
  (2R)-3-phosphoglycerate + NAD(+) = 3-phosphooxypyruvate + NADH + H(+) [RHEA:12641]
Step 2 of 3: phosphoserine transaminase (EC 2.6.1.52). Genes: LOC580016 (A0A7M7RET5)
  O-phospho-L-serine + 2-oxoglutarate = 3-phosphooxypyruvate + L-glutamate [RHEA:14329]
  4-(phosphooxy)-L-threonine + 2-oxoglutarate = (R)-3-hydroxy-2-oxo-4-phosphooxybutanoate + L-glutamate [RHEA:16573]

Not placed at a step:
Other members. Genes: LOC578165 (A0A7M7P875), LOC115926729 (A0A7M7P8V9)
